Pantothenate biosynthesis I

Organism: Chlamydomonas reinhardtii
Source: Plant Reactome R-CRE-1119496; GO: pantothenate biosynthetic process (GO:0015940)

Inferred computationally, by protein orthology, from the curated rice pathway; names of forms and residue numbers follow that pathway's proteins.

Part of: Cofactor biosyntheses

Steps, following the curated links (steps without a link are placed after those that make their inputs):

(1) Branched-chain amino acid aminotransferase
Reaction: 2OG + L-Val → KIV + L-Glu
Location: cytosol
Catalysed by: branched-chain-amino-acid transaminase, branched-chain-amino-acid:2-oxoglutarate transaminase activity (EC 2.6.1.42)
Where:
  2OG = 2-oxoglutarate(2-)
  L-Val = L-valine zwitterion
  KIV = 3-methyl-2-oxobutanoate
  L-Glu = L-glutamate(1-)
  branched-chain-amino-acid transaminase = any of Homologues of aminotransferase domain containing protein (LOC_OS05G48450.1), CHLRE_05g245900v5
  Homologues of aminotransferase domain containing protein (LOC_OS05G48450.1) = any of CHLRE_02g081400v5, CHLRE_05g245900v5
Follows, from another pathway: dihydroxy-acid dehydratase (in Valine biosynthesis)
Next: step 2

(2) 3-methyl-2-oxobutanoate hydroxymethyltransferase
Reaction: 5,10-methylene-THF + KIV + H2O → 2-dehydropantoate + THF
Location: cytosol
Catalysed by: CHLRE_12g508550v5, 3-methyl-2-oxobutanoate hydroxymethyltransferase activity (EC 2.1.2.11)
Where:
  5,10-methylene-THF = (6R)-5,10-methylenetetrahydrofolic acid
  2-dehydropantoate = 2-dehydropantoic acid
  THF = (6S)-5,6,7,8-tetrahydrofolate(2-)

(3) Pantoate--beta-alanine ligase
Reaction: L-pantoate + b-Ala + ATP → PanK + PPi + AMP
Location: cytosol
Catalysed by: CHLRE_02g090150v5, pantoate-beta-alanine ligase activity (EC 6.3.2.1)
Where:
  L-pantoate = (R)-pantoate
  b-Ala = beta-alanine zwitterion
  PanK = (R)-pantothenate
Leads on, in another pathway, to: Pantothenate kinase (in Pantothenate and coenzyme A biosynthesis III)

Members (4): CHLRE_02g081400v5, CHLRE_02g090150v5, CHLRE_05g245900v5, CHLRE_12g508550v5